A KEGG organism pathway
Organism: Myotis yumanensis (Yuma myotis) (Eukaryotes > Animals > Mammals > Chiroptera)
Derived from the reference map by orthology, which does not show that the pathway is active here.

## Interactions and regulation (reference wiring, genes placed by orthology)
- TLR3 activates TICAM1.
- TICAM1 activates TRAF3.
- TRAF3 activates the complex of TBK1 + IKBKE.
- The complex of TBK1 + IKBKE activates IRF7 and IRF3 by phosphorylation.
- IRF7 indirectly activates IRF7 and the complex of IRF7 + IRF3.
- IRF7 induces expression of 139020338 [IFNA].
- The complex of IRF7 + IRF3 activates EP300/CREBBP.
- EP300/CREBBP induces expression of IFNB1.
- IRF3 indirectly activates IRF3.
- IRF3 activates EP300/CREBBP.
- IFNB1/139020338 [IFNA] activates IFNAR1/IFNAR2.
- IFNAR1/IFNAR2 activates JAK1 and TYK2.
- JAK1 activates the complex of STAT2 + STAT1.
- The complex of STAT2 + STAT1 binds IRF9.
- IRF9 induces expression of IRF7 and EIF2AK2.
- TYK2 activates the complex of STAT2 + STAT1.
- FAS activates FADD.
- FADD activates CASP8.
- CASP8 activates BID.
- BID activates BAX and BAK1.
- BAK1 indirectly activates 138995397 [CYC]/139022150 [CYC].
- 138995397 [CYC]/139022150 [CYC] indirectly activates BAX.
- 138995397 [CYC]/139022150 [CYC] activates CASP9.
- CASP9 activates CASP3.
- MAPK11 group (MAPK11, MAPK12, MAPK13, MAPK14) binds MAP2K6 and MAPKAPK2.
- MAPKAPK2 inhibits ZFP36 by phosphorylation.
- ZFP36 indirectly activates IL6 and CSF2.
- MAP2K6 binds MAPKAPK2.
- MAPK11 group activates MAPKAPK2 by phosphorylation.
- TNFRSF1A activates TRADD.
- TRADD activates TRAF2.
- TRAF2 activates CHUK/IKBKB.
- CHUK/IKBKB phosphorylates NFKBIA.
- NFKB1/RELA dissociates from NFKBIA.
- The complex of ATG14 + PIK3C3 + BECN1/BECN2/138999328 [BECN] activates MAP1LC3B/MAP1LC3A.
- ATG3/139020459 [ATG3] activates MAP1LC3B/MAP1LC3A.
- TP53 induces expression of CDKN1A.
- CDKN1A inhibits CDK4/CDK6.
- CDK4/CDK6 phosphorylates RB1.
- RB1 dissociates from E2F1/E2F2/E2F3.
- GNB1 group (GNB1, GNB2, GNB5, GNG3, GNG4, GNG7, GNG8, GNG10, GNG12, GNG14, GNG13, GNGT2, 139002173 [GNG5], 139016352 [GNG11], 139016003 [GNGT1]) activates PIK3CG/PIK3R6/PIK3R5 and HRAS/KRAS/NRAS.
- HRAS/KRAS/NRAS activates RAF1.
- RAF1 activates MAP2K1/MAP2K2 by phosphorylation.
- MAP2K1/MAP2K2 activates MAPK1/MAPK3 by phosphorylation.
- MAPK1/MAPK3 activates HIF1A and FOS/JUN by phosphorylation.
- HIF1A induces expression of VEGFA and FGF2.
- FOS/JUN induces expression of PDGFB, VEGFA, ANGPT2 and FGF2.
- PIK3CG/PIK3R6/PIK3R5 indirectly activates PREX1.
- PREX1 activates RAC1.
- RAC1 indirectly activates MAPK10/MAPK9/MAPK8.
- MAPK10/MAPK9/MAPK8 activates NFKB1/RELA.
- NFKB1/RELA induces expression of IL6, CXCL8 and FGF2.
- SYK activates HRAS/KRAS/NRAS, PIK3CD group (PIK3CD, PIK3CA, PIK3CB, PIK3R3, PIK3R1, PIK3R2) and PLCG2.
- PIK3CD group activates Phosphatidylinositol-3,4,5-trisphosphate.
- Phosphatidylinositol-3,4,5-trisphosphate activates AKT2/AKT3/AKT1.
- AKT2/AKT3/AKT1 indirectly activates MTOR.
- AKT2/AKT3/AKT1 activates CHUK/IKBKB by phosphorylation.
- NFKBIA dissociates from NFKB1/RELA.
- PLCG2 activates D-myo-Inositol 1,4,5-trisphosphate and Diacylglycerol.
- D-myo-Inositol 1,4,5-trisphosphate activates ITPR1/ITPR2/ITPR3.
- ITPR1/ITPR2/ITPR3 activates Calcium cation.
- Calcium cation activates CALM3 group (CALM3, CALML6, CALML5, CALM1, CALM2, 139001798 [CALM], 139006314 [CALM], 139009651 [CALM], 139016088 [CALM], 139016822 [CALM]).
- CALM3 group binds PPP3CA group (PPP3CA, PPP3CC, PPP3CB, PPP3R1, PPP3R2).
- PPP3CA group activates NFATC1 group (NFATC1, NFATC2, NFATC3, NFATC4) by dephosphorylation.
- NFATC1 group induces expression of RCAN1 and FGF2.
- PLCG1 activates D-myo-Inositol 1,4,5-trisphosphate and Diacylglycerol.
- MAP2K4/MAP2K7 activates MAPK10/MAPK9/MAPK8.
- MAPK10/MAPK9/MAPK8 activates FOS/JUN by phosphorylation.
- IL6ST activates JAK2.
- JAK2 activates STAT3.
- GSK3B inhibits CTNNB1 by phosphorylation.
- CTNNB1 activates TCF7/TCF7L2/LEF1.
- TCF7/TCF7L2/LEF1 induces expression of JUN, CREB1, CCND1 and MYC.

## Genes
- PIK3C3 (139014178): (RefSeq) phosphatidylinositol 3-kinase catalytic subunit type 3 [K00914; EC 2.7.1.137]
- PIK3CD (139002846): (RefSeq) phosphatidylinositol 4,5-bisphosphate 3-kinase catalytic subunit delta isoform isoform X1 [K00922; EC 2.7.1.153]
- PIK3CA (139004081): (RefSeq) phosphatidylinositol 4,5-bisphosphate 3-kinase catalytic subunit alpha isoform [K00922; EC 2.7.1.153]
- PIK3CB (139022390): (RefSeq) phosphatidylinositol 4,5-bisphosphate 3-kinase catalytic subunit beta isoform isoform X1 [K00922; EC 2.7.1.153]
- PLCG1 (139014149): (RefSeq) 1-phosphatidylinositol 4,5-bisphosphate phosphodiesterase gamma-1 isoform X1 [K01116; EC 3.1.4.11]
- CDK4 (139006971): cyclin-dependent kinase 4 [K02089; EC 2.7.11.22]
- CDK6 (139016347): cyclin-dependent kinase 6 [K02091; EC 2.7.11.22]
- CTNNB1 (138992675): catenin beta 1 [K02105]
- BAX (138999802): apoptosis regulator BAX [K02159]
- CALM3 (138999455): (RefSeq) calmodulin-3 [K02183]
- CALML6 (139001589): (RefSeq) calmodulin-like protein 6 [K02183]
- 139001798: calmodulin-1-like [K02183]
- CALML5 (139006303): (RefSeq) calmodulin-like protein 5 [K02183]
- 139006314: calmodulin-like protein 3 [K02183]
- 139009651: calmodulin-1 [K02183]
- CALM1 (139010478): (RefSeq) calmodulin-1 [K02183]
- 139016088: calmodulin-1-like [K02183]
- 139016822: calmodulin-1-like [K02183]
- CALM2 (139019879): (RefSeq) calmodulin-2 [K02183]
- CASP3 (139005903): caspase 3 [K02187; EC 3.4.22.56]
- FADD (139018843): FAS-associated death domain protein [K02373]
- NFKB1 (138992969): nuclear factor NF-kappa-B p105 subunit [K02580]
- TCF7 (139010487): transcription factor 7 [K02620]
- PIK3R3 (139003233): (RefSeq) phosphatidylinositol 3-kinase regulatory subunit gamma [K02649]
- PIK3R1 (139008634): (RefSeq) phosphatidylinositol 3-kinase regulatory subunit alpha isoform X1 [K02649]
- PIK3R2 (139011132): (RefSeq) phosphatidylinositol 3-kinase regulatory subunit beta [K02649]
- HRAS (139018599): (RefSeq) GTPase HRas isoform X1 [K02833]
- 138998930: ubiquitin-ribosomal protein eL40 fusion protein-like [K02927]
- 138998938: ubiquitin-ribosomal protein eL40 fusion protein-like [K02927]
- 138998941: ubiquitin-ribosomal protein eL40 fusion protein-like [K02927]
- 138998950: ubiquitin-ribosomal protein eL40 fusion protein-like [K02927]
- 138998952: ubiquitin-ribosomal protein eL40 fusion protein-like [K02927]
- 139021131: ubiquitin-ribosomal protein eL40 fusion protein-like [K02927]
- 138992365: ubiquitin-ribosomal protein eS31 fusion protein-like [K02977]
- 139007596: ubiquitin-ribosomal protein eS31 fusion protein-like [K02977]
- RPS27A (139019905): ubiquitin-ribosomal protein eS31 fusion protein [K02977]
- GSK3B (139003875): glycogen synthase kinase 3 beta [K03083; EC 2.7.11.26]
- TNFRSF1A (139007415): tumor necrosis factor receptor superfamily member 1A [K03158]
- TRADD (138997142): tumor necrosis factor receptor type 1-associated DEATH domain protein [K03171]
- TRAF2 (139020579): TNF receptor-associated factor 2 [K03173; EC 2.3.2.27]
- TRAF3 (139008223): TNF receptor-associated factor 3 [K03174]
- 139010898: complement C3-like [K03990]
- 139010899: complement C3-like isoform X1 [K03990]
- 139010901: complement C3-like [K03990]
- 139010903: complement C3-like [K03990]
- CCR1 (138992347): C-C chemokine receptor type 1 [K04176]
- CCR3 (138992345): C-C chemokine receptor type 3 [K04178]
- CCR4 (138992349): C-C chemokine receptor type 4 [K04179]
- 138992758: C-C chemokine receptor type 5 [K04180]
- CCR8 (138992370): C-C chemokine receptor type 8 [K04183]
- GNG12 (139003457): guanine nucleotide-binding protein G(I)/G(S)/G(O) subunit gamma-12 [K04347]
- GNG14 (139011058): guanine nucleotide-binding protein G(I)/G(S)/G(O) subunit gamma-12 [K04347]
- PPP3CA (138993020): serine/threonine-protein phosphatase 2B catalytic subunit [K04348; EC 3.1.3.16]
- PPP3CC (139011196): serine/threonine-protein phosphatase 2B catalytic subunit [K04348; EC 3.1.3.16]
- PPP3CB (139022023): serine/threonine-protein phosphatase 2B catalytic subunit [K04348; EC 3.1.3.16]
- RAF1 (139022440): RAF proto-oncogene serine/threonine-protein kinase [K04366; EC 2.7.11.1]
- MAP2K1 (139013923): mitogen-activated protein kinase kinase 1 [K04368; EC 2.7.12.2]
- MAP2K2 (139010841): mitogen-activated protein kinase kinase 2 [K04369; EC 2.7.12.2]
- MAPK1 (138997965): mitogen-activated protein kinase 1/3 [K04371; EC 2.7.11.24]
- MAPK3 (139009286): mitogen-activated protein kinase 1/3 [K04371; EC 2.7.11.24]
- MYC (138993188): Myc proto-oncogene protein [K04377]
- FOS (139011136): (RefSeq) LOW QUALITY PROTEIN: protein c-Fos [K04379]
- FAS (139021905): tumor necrosis factor receptor superfamily member 6 [K04390]
- RAC1 (139010182): (RefSeq) ras-related C3 botulinum toxin substrate 1 isoform X1 [K04392]
- CASP8 (139014915): caspase 8 [K04398; EC 3.4.22.61]
- CASP9 (139002900): caspase 9 [K04399; EC 3.4.22.62]
- MAP2K4 (138994872): mitogen-activated protein kinase kinase 4 [K04430; EC 2.7.12.2]
- MAP2K7 (139011252): mitogen-activated protein kinase kinase 7 [K04431; EC 2.7.12.2]
- MAP2K6 (138993766): mitogen-activated protein kinase kinase 6 [K04433; EC 2.7.12.2]
- MAPK10 (138993863): mitogen-activated protein kinase 8/9/10 (c-Jun N-terminal kinase) [K04440; EC 2.7.11.24]
- MAPK9 (139011301): mitogen-activated protein kinase 8/9/10 (c-Jun N-terminal kinase) [K04440; EC 2.7.11.24]
- MAPK8 (139022111): mitogen-activated protein kinase 8/9/10 (c-Jun N-terminal kinase) [K04440; EC 2.7.11.24]
- MAPK11 (139005829): p38 MAP kinase [K04441; EC 2.7.11.24]
- MAPK12 (139007681): p38 MAP kinase [K04441; EC 2.7.11.24]
- MAPK13 (139012572): p38 MAP kinase [K04441; EC 2.7.11.24]
- MAPK14 (139012574): p38 MAP kinase [K04441; EC 2.7.11.24]
- MAPKAPK2 (138995536): mitogen-activated protein kinase-activated protein kinase 2 [K04443; EC 2.7.11.1]
- NFATC1 (139013961): nuclear factor of activated T-cells, cytoplasmic 1 [K04446]
- JAK2 (139021235): Janus kinase 2 [K04447; EC 2.7.10.2]
- JUN (139003413): transcription factor AP-1 [K04448]
- TP53 (138994016): tumor protein p53 [K04451]
- AKT2 (138997067): RAC serine/threonine-protein kinase [K04456; EC 2.7.11.1]
- AKT3 (138999269): RAC serine/threonine-protein kinase [K04456; EC 2.7.11.1]
- AKT1 (139008629): RAC serine/threonine-protein kinase [K04456; EC 2.7.11.1]
- CHUK (139021820): inhibitor of nuclear factor kappa-B kinase subunit alpha [K04467; EC 2.7.11.10]
- TCF7L2 (139021727): transcription factor 7-like 2 [K04491]
- LEF1 (139022398): lymphoid enhancer-binding factor 1 [K04492]
- EP300 (139007595): E1A/CREB-binding protein [K04498; EC 2.3.1.48]
- CREBBP (139009106): E1A/CREB-binding protein [K04498; EC 2.3.1.48]
- CCND1 (139018840): G1/S-specific cyclin-D1 [K04503]
- GNB1 (139002767): guanine nucleotide-binding protein G(I)/G(S)/G(T) subunit beta-1 [K04536]
- GNB2 (139008914): guanine nucleotide-binding protein G(I)/G(S)/G(T) subunit beta-2 [K04537]
- GNB5 (139015202): guanine nucleotide-binding protein subunit beta-5 [K04539]
- GNG3 (139018654): guanine nucleotide-binding protein G(I)/G(S)/G(O) subunit gamma-3 [K04540]
- GNG4 (138999105): guanine nucleotide-binding protein G(I)/G(S)/G(O) subunit gamma-4 [K04541]
- 139002173: guanine nucleotide-binding protein G(I)/G(S)/G(O) subunit gamma-5 [K04542]
- GNG7 (139010808): guanine nucleotide-binding protein G(I)/G(S)/G(O) subunit gamma-7 [K04543]
- GNG8 (138999800): guanine nucleotide-binding protein G(I)/G(S)/G(O) subunit gamma-8 [K04544]
- GNG10 (139020865): guanine nucleotide-binding protein G(I)/G(S)/G(O) subunit gamma-10 [K04545]
- 139016352: guanine nucleotide-binding protein G(I)/G(S)/G(O) subunit gamma-11 [K04546]
- GNG13 (139009217): guanine nucleotide-binding protein G(I)/G(S)/G(O) subunit gamma-13 [K04547]
- 139016003: guanine nucleotide-binding protein G(T) subunit gamma-T1 [K04548]
- GNGT2 (138994929): guanine nucleotide-binding protein G(I)/G(S)/G(O) subunit gamma-T2 [K04549]
- STAT3 (138994394): signal transducer and activator of transcription 3 [K04692]
- IRF9 (139018336): interferon regulatory factor 9 [K04693]
- BID (139006721): BH3 interacting domain death agonist [K04726]
- NFKBIA (139018949): (RefSeq) NF-kappa-B inhibitor alpha [K04734]
- RELA (139018756): transcription factor p65 [K04735]
- ITPR1 (138992530): inositol 1,4,5-triphosphate receptor type 1 [K04958]
- ITPR2 (139007261): inositol 1,4,5-triphosphate receptor type 2 [K04959]
- ITPR3 (139012611): inositol 1,4,5-triphosphate receptor type 3 [K04960]
- IL6ST (139008464): interleukin 6 signal transducer [K05060]
- IFNAR1 (139004330): interferon receptor 1 [K05130]
- IFNAR2 (139004331): interferon receptor 2 [K05131]
- IFNGR1 (139012198): interferon gamma receptor 1 [K05132]
- TLR3 (139005917): toll-like receptor 3 [K05401]
- IL6 (139016984): interleukin-6 [K05405]
- TBK1 (139006946): (RefSeq) serine\/threonine-protein kinase TBK1 [K05410; EC 2.7.11.10]
- IRF3 (138999587): (RefSeq) interferon regulatory factor 3 isoform X1 [K05411]
- CD86 (139003892): CD86 antigen [K05413]
- 139020338: interferon omega-1-like [K05414]
- IFNB1 (139020554): interferon beta [K05415]
- CSF2 (139011682): granulocyte-macrophage colony-stimulating factor [K05427]
- VEGFA (139012479): (RefSeq) vascular endothelial growth factor A, long form [K05448]
- ANGPT2 (139005873): angiopoietin 2 [K05466]
- SRC (139013872): (RefSeq) proto-oncogene tyrosine-protein kinase Src isoform X1 [K05704; EC 2.7.10.2]
- TICAM1 (139009777): toll-like receptor adapter molecule 1 [K05842]
- LYN (138993547): (RefSeq) tyrosine-protein kinase Lyn isoform X1 [K05854; EC 2.7.10.2]
- SYK (138998773): spleen tyrosine kinase [K05855; EC 2.7.10.2]
- PLCG2 (138997369): (RefSeq) 1-phosphatidylinositol 4,5-bisphosphate phosphodiesterase gamma-2 [K05859; EC 3.1.4.11]
- CREB1 (139014962): cyclic AMP-responsive element-binding protein 1 [K05870]
- PPP3R1 (139019962): serine/threonine-protein phosphatase 2B regulatory subunit [K06268]
- PPP3R2 (139020463): serine/threonine-protein phosphatase 2B regulatory subunit [K06268]
- ICAM1 (139010928): (RefSeq) intercellular adhesion molecule 1 [K06490]
- RB1 (139006626): retinoblastoma-associated protein [K06618]
- E2F3 (139003592): transcription factor E2F3 [K06620]
- CDKN1A (139012562): cyclin-dependent kinase inhibitor 1A [K06625]
- 138999556: saoe class I histocompatibility antigen, A alpha chain-like [K06751]
- 138999557: class I histocompatibility antigen, Gogo-B*0102 alpha chain-like isoform X1 [K06751]
- 139012425: patr class I histocompatibility antigen, A-126 alpha chain-like isoform X1 [K06751]
- MTOR (139002866): (RefSeq) serine\/threonine-protein kinase mTOR isoform X1 [K07203; EC 2.7.11.1]
- IKBKB (139006025): inhibitor of nuclear factor kappa-B kinase subunit beta [K07209; EC 2.7.11.10]
- IKBKE (138995850): inhibitor of nuclear factor kappa-B kinase subunit epsilon [K07211; EC 2.7.11.10]
- KRAS (139007267): (RefSeq) GTPase KRas isoform X1 [K07827]
- NRAS (138995405): (RefSeq) GTPase NRas [K07828]
- HIF1A (139012643): hypoxia-inducible factor 1 alpha [K08268]
- BECN1 (138994923): (RefSeq) beclin-1 isoform X1 [K08334]
- BECN2 (138999326): (RefSeq) beclin-2 [K08334]
- 138999328: beclin-2-like [K08334]
- ATG3 (139003834): (RefSeq) ubiquitin-like-conjugating enzyme ATG3 isoform X1 [K08343]
- 139020459: ubiquitin-like-conjugating enzyme ATG3 [K08343]
- 138995397: cytochrome c-like [K08738]
- 139022150: cytochrome c-like [K08738]
- UBB (138993762): ubiquitin B/C [K08770]
- UBC (138997962): ubiquitin B/C [K08770]
- HCK (139013803): (RefSeq) tyrosine-protein kinase HCK isoform X1 [K08893; EC 2.7.10.2]
- E2F2 (139002986): transcription factor E2F2 [K09389]
- IRF7 (139018586): interferon regulatory factor 7 [K09447]
- CXCL8 (139006904): (RefSeq) interleukin-8 [K10030]
- CLEC2B (139007348): C-type lectin domain family 2 member B [K10071]
- MAP1LC3B (138997030): (RefSeq) microtubule-associated proteins 1A\/1B light chain 3B [K10435]
- MAP1LC3A (139013827): (RefSeq) microtubule-associated proteins 1A\/1B light chain 3A [K10435]
- JAK1 (139003437): Janus kinase 1 [K11217; EC 2.7.10.2]
- TYK2 (139010935): non-receptor tyrosine-protein kinase TYK2 [K11219; EC 2.7.10.2]
- STAT1 (139014871): signal transducer and activator of transcription 1 [K11220]
- STAT2 (139007024): signal transducer and activator of transcription 2 [K11221]
- 138995529: prostaglandin-endoperoxide synthase 2 [K11987; EC 1.14.99.1]
- PTGS2 (138996444): prostaglandin-endoperoxide synthase 2 [K11987; EC 1.14.99.1]
- PREX1 (139014073): phosphatidylinositol-3,4,5-trisphosphate-dependent Rac exchanger 1 protein [K12365]
- BAK1 (139013263): Bcl-2 homologous antagonist/killer [K14021]
- ZFP36 (138997414): tristetraprolin [K15308]
- EIF2AK2 (139019822): eukaryotic translation initiation factor 2-alpha kinase 2 [K16195; EC 2.7.11.1]
- NFATC2 (139013618): nuclear factor of activated T-cells, cytoplasmic 2 [K17332]
- NFATC3 (138996745): nuclear factor of activated T-cells, cytoplasmic 3 [K17333]
- NFATC4 (139018569): nuclear factor of activated T-cells, cytoplasmic 4 [K17334]
- PDGFB (139007573): (RefSeq) platelet-derived growth factor subunit B isoform X1 [K17386]
- E2F1 (139013817): transcription factor E2F1 [K17454]
- ATG14 (139013109): (RefSeq) beclin 1-associated autophagy-related key regulator [K17889]
- RCAN1 (139004313): (RefSeq) calcipressin-1 isoform X1 [K17901]
- FGF2 (139010558): (RefSeq) fibroblast growth factor 2 [K18497]
- PIK3CG (139016506): (RefSeq) phosphatidylinositol 4,5-bisphosphate 3-kinase catalytic subunit gamma isoform isoform X1 [K21289; EC 2.7.1.153]
- PIK3R6 (138993855): (RefSeq) phosphoinositide 3-kinase regulatory subunit 6 [K21290]
- PIK3R5 (138994340): (RefSeq) phosphoinositide 3-kinase regulatory subunit 5 isoform X1 [K21290]
- CD200R1L (139002155): cell surface glycoprotein CD200 receptor [K21668]
- CD200R1 (139002156): cell surface glycoprotein CD200 receptor [K21668]

This pathway is Kaposi sarcoma-associated herpesvirus infection - Myotis yumanensis (Yuma myotis).
KEGG pathway myum05167
Class: Human Diseases > Infectious disease: viral

Kaposi sarcoma-associated herpesvirus (KSHV), also known as human herpesvirus 8 (HHV-8), is the most recently identified human tumor virus, and is associated with the pathogenesis of Kaposi's sarcoma (KS), primary effusion lymphoma (PEL), and Multicentric Castleman's disease (MCD). Like all other herpesviruses, KSHV displays two modes of life cycle, latency and lytic replication, which are characterized by the patterns of viral gene expression. Genes expressed in latency (LANA, v-cyclin, v-FLIP, Kaposins A, B and C and viral miRNAs) are mainly thought to facilitate the establishment of life long latency in its host and survival against the host innate, and adaptive immune surveillance mechanisms. Among the viral proteins shown to be expressed during lytic replication are potent signaling molecules such as vGPCR, vIL6, vIRFs, vCCLs, K1 and K15, which have been implicated experimentally in the angiogenic and inflammatory phenotype observed in KS lesions. Several of these latent viral and lytic proteins are known to transform host cells, linking KSHV with the development of severe human malignancies.
